RNA polymerase - Pseudomonas cannabina pv. alisalensis
KEGG pathway pcab03020
Organism: Pseudomonas cannabina pv. alisalensis (Prokaryotes > Bacteria > other Gammaproteobacteria > Pseudomonas)
The steps and any description are KEGG's general ones. This genome's genes are matched to them by orthology.
Class: Genetic Information Processing > Transcription

[Genes]
- rpoB (JGS08_02315): DNA-directed RNA polymerase subunit beta [K03043; EC 2.7.7.6]
- rpoC (JGS08_02320): DNA-directed RNA polymerase subunit beta' [K03046; EC 2.7.7.6]
- rpoA (JGS08_02475): DNA-directed RNA polymerase subunit alpha [K03040; EC 2.7.7.6]
- rpoZ (JGS08_00185): DNA-directed RNA polymerase subunit omega [K03060; EC 2.7.7.6]
